Organism: Aspergillus carbonarius ITEM 5010. Proteins placed by automatic annotation (unreviewed entries).

Member: D-xylose reductase (NADPH) (EC 1.1.1.431); D-xylose reductase [NAD(P)H] (EC 1.1.1.307); D-xylose reductase (NADH) (EC 1.1.1.430). Genes: ASPCADRAFT_206081 (A0A1R3RRZ6)
  xylitol + NADP(+) = D-xylose + NADPH + H(+) [RHEA:27445]
  xylitol + NAD(+) = D-xylose + NADH + H(+) [RHEA:27441]

Pathway: D-xylose degradation (carbohydrate metabolism) in Aspergillus carbonarius ITEM 5010.
